Threonine biosynthesis in Raineyella fluvialis CBA3103

Genome GCF_009646095.1 (Actinomycetota); 3 of 3 orthologous groups present.

- ThrB, Homoserine kinase (COG0083; EC 2.7.1.39): Rai3103_RS13185 (WP_153572974.1, 297 aa)
  L-homoserine + ATP = O-phospho-L-homoserine + ADP + H(+)
- SrkA, Homoserine kinase (COG2334; EC 2.7.1.39): Rai3103_RS08710 (WP_228488808.1, 342 aa)
  L-homoserine + ATP = O-phospho-L-homoserine + ADP + H(+)
- ThrC, Threonine synthase (COG0498; EC 4.2.3.1): Rai3103_RS13770 (WP_153573068.1, 475 aa)
  O-phospho-L-homoserine + H2O = L-threonine + phosphate
